Atrazine degradation - Herbaspirillum frisingense
KEGG pathway hfr00791
Organism: Herbaspirillum frisingense (Prokaryotes > Bacteria > Betaproteobacteria > Herbaspirillum)
The steps and any description are KEGG's general ones. This genome's genes are matched to them by orthology.
Class: Metabolism > Xenobiotics biodegradation and metabolism

Reactions:
  Urea => CO2. Urea + H2O <=> CO2 + 2 Ammonia (R00131, EC 3.5.1.5). Catalysed by urease subunit alpha: ureC (G5S34_24750); urease subunit beta: G5S34_24745; urease subunit gamma: G5S34_24740.
  Urea-1-carboxylate => CO2. Urea-1-carboxylate + H2O <=> 2 CO2 + 2 Ammonia (R00005, EC 3.5.1.54). Catalysed by allophanate hydrolase: atzF (G5S34_07395).
  Urea => HCO3-. Urea + 2 H2O <=> HCO3- + 2 Ammonia (R13420, EC 3.5.1.5). Catalysed by urease subunit alpha: ureC; urease subunit beta: G5S34_24745; urease subunit gamma: G5S34_24740.
  Biuret => Urea-1-carboxylate. Biuret + H2O <=> Urea-1-carboxylate + Ammonia (R05563, EC 3.5.1.84). Catalysed by biuret amidohydrolase: G5S34_07350, G5S34_07360.
